AMP biosynthesis via de novo pathway in Helicobacter muridarum

Class: Purine metabolism. Proteins placed by automatic annotation (unreviewed entries).

Sub-pathway: AMP from IMP
Step 1 of 2: adenylosuccinate synthase (EC 6.3.4.4). Genes: purA (NCTC12714_00792, A0A099TW98)
  IMP + L-aspartate + GTP = N(6)-(1,2-dicarboxyethyl)-AMP + GDP + phosphate + 2 H(+) [RHEA:15753]
Step 2 of 2: adenylosuccinate lyase (EC 4.3.2.2). Genes: purB_2 (NCTC12714_00734, A0A099TWM2)
  N(6)-(1,2-dicarboxyethyl)-AMP = fumarate + AMP [RHEA:16853]
  (2S)-2-[5-amino-1-(5-phospho-beta-D-ribosyl)imidazole-4-carboxamido]succinate = 5-amino-1-(5-phospho-beta-D-ribosyl)imidazole-4-carboxamide + fumarate [RHEA:23920]
